Organism: Lolium perenne
Source: MapMan bin assignment (PLAZA 5.0)

Genes assigned to this bin (3):
- V3.Lp_chr7_0.1G1734
- V3.Lp_chr2_0G3292
- V3.Lp_chr2_0G16246

MapMan bin: Lipid metabolism > fatty acid biosynthesis > plastidial fatty acid synthase (ptFAS) system > ketoacyl-ACP synthase (ptKAS) activities > ketoacyl-ACP synthase I
Identifier: 5.1.4.2.1
Parent bin: Lipid metabolism > fatty acid biosynthesis > plastidial fatty acid synthase (ptFAS) system > ketoacyl-ACP synthase (ptKAS) activities
